Lipopolysaccharide biosynthesis in Ahrensia marina

Class: Bacterial outer membrane biogenesis. Proteins placed by automatic annotation (unreviewed entries).

Member: 3-deoxy-8-phosphooctulonate synthase (EC 2.5.1.55). Genes: kdsA (SU32_08630, A0A0N0E7L9)
  D-arabinose 5-phosphate + phosphoenolpyruvate + H2O = 3-deoxy-alpha-D-manno-2-octulosonate-8-phosphate + phosphate [RHEA:14053]
